Lipoprotein biosynthesis (diacylglyceryl transfer) in Desulfosporosinus orientis DSM 765

Class: Protein modification. Proteins placed by automatic annotation (unreviewed entries).

Member: phosphatidylglycerol--prolipoprotein diacylglyceryl transferase (EC 2.5.1.145). Genes: lgt (Desor_3353, G7WDU4)
  L-cysteinyl-[prolipoprotein] + a 1,2-diacyl-sn-glycero-3-phospho-(1'-sn-glycerol) = an S-1,2-diacyl-sn-glyceryl-L-cysteinyl-[prolipoprotein] + sn-glycerol 1-phosphate + H(+) [RHEA:56712]
